Organism: [Torrubiella] hemipterigena. Proteins placed by automatic annotation (unreviewed entries).

Sub-pathway: acetyl-CoA from acetate
Step 1 of 2: acetate kinase (EC 2.7.2.1). Genes: VHEMI05871 (A0A0A1TI16)
  acetate + ATP = acetyl phosphate + ADP [RHEA:11352]

Pathway: acetyl-CoA biosynthesis (metabolic intermediate biosynthesis) in [Torrubiella] hemipterigena.
